# Citrobacter amalonaticus CA71

Carbohydrate-active enzymes of this genome, by CAZy family (locus or protein name [GenBank protein]).
Taxonomy ID: 35703
Lineage: cellular organisms; Bacteria; Pseudomonadati; Pseudomonadota; Gammaproteobacteria; Enterobacterales; Enterobacteriaceae; Citrobacter
Glycoside Hydrolases (GH) in 48 proteins; GlycosylTransferases (GT) in 44 proteins; Carbohydrate Esterases (CE) in 5 proteins; Carbohydrate-Binding Modules (CBM) in 9 proteins

GH1
  ISX58_16930 [QPB31164.1]
  ISX58_18170 [QPB31387.1]
  ISX58_19475 (BglA) [QPB31624.1]
  ISX58_00245 [QPB32420.1]
GH2
  ISX58_05300 [QPB33352.1]
GH3
  ISX58_09295 (NagZ) [QPB34083.1]
  ISX58_14755 (BglX) [QPB30770.1]
GH4
  ISX58_09785 [QPB34165.1]
  ISX58_00410 [QPB32449.1]
GH8
  ISX58_01015 (BcsZ) [QPB32560.1]
GH13
  ISX58_13465 (AmyA) [QPB30549.1]
  ISX58_11700 [QPB30234.1]
  ISX58_00780 (MalS) [QPB32517.1]
  ISX58_20370 (TreC) [QPB31786.1]
GH18
  ISX58_09625 [QPB34139.1]
GH23
  ISX58_20665 [QPB34721.1]
  ISX58_03685 (MltC) [QPB34529.1]
  ISX58_03920 (SltY) [QPB33096.1]
  ISX58_17240 (MltF) [QPB31225.1]
  ISX58_12335 (EmtA) [QPB30348.1]
GH23+CBM50+CBM50
  ISX58_05035 (MltD) [QPB33306.1]
GH24
  ISX58_16025 [QPB34666.1]
  ISX58_17695 [QPB31300.1]
GH31
  ISX58_07850 [QPB33820.1]
  ISX58_22855 [QPB34742.1]
  ISX58_00395 (YicI) [QPB32446.1]
GH37
  ISX58_12315 [QPB30344.1]
  ISX58_01090 [QPB32574.1]
GH38
  ISX58_07190 (MngB) [QPB33700.1]
GH43
  ISX58_04540 [QPB33214.1]
GH43+CBM91
  ISX58_19955 [QPB31709.1]
GH65
  ISX58_11665 [QPB30227.1]
GH73
  ISX58_09160 (FlgJ) [QPB34059.1]
GH77
  ISX58_01565 (MalQ) [QPB32662.1]
GH102
  ISX58_18660 (MltA) [QPB31483.1]
GH103
  ISX58_18095 (MltB) [QPB31372.1]
GH104
  ISX58_13675 [QPB30583.1]
GH105
  ISX58_13140 [QPB30493.1]
GH186
  ISX58_09000 (MdoG) [QPB34577.1]
  ISX58_11295 [QPB34446.1]
GHnc
  ISX58_24020 [QPB34783.1]
  ISX58_00785 [QPB32518.1]
  ISX58_15730 [QPB30960.1]
  ISX58_00115 [QPB32396.1]
  ISX58_09245 (YceG) [QPB34075.1]
GT2
  ISX58_09005 (MdoH) [QPB34029.1]
  ISX58_00610 [QPB32487.1]
  ISX58_15360 (ArnC) [QPB30887.1]
  ISX58_01005 (BcsA) [QPB32558.1]
  ISX58_14550 (WcaA) [QPB30732.1]
  ISX58_01235 [QPB32602.1]
  ISX58_23340 [QPB32315.1]
  ISX58_14435 [QPB30710.1]
  ISX58_14530 (WcaE) [QPB30728.1]
GT4
  ISX58_00550 (WaaB) [QPB34498.1]
  ISX58_00535 [QPB32473.1]
  ISX58_23355 [QPB32318.1]
  ISX58_14505 (WcaI) [QPB30724.1]
  ISX58_14425 [QPB30708.1]
  ISX58_14475 (WcaL) [QPB30718.1]
GT5
  ISX58_01485 (GlgA) [QPB32647.1]
GT8
  ISX58_00560 [QPB32477.1]
  ISX58_00555 (WaaO) [QPB32476.1]
GT9
  ISX58_00575 [QPB32480.1]
  ISX58_00530 (RfaQ) [QPB32472.1]
  ISX58_00590 (RfaF) [QPB32483.1]
  ISX58_00585 (RfaC) [QPB32482.1]
GT19
  ISX58_04885 (LpxB) [QPB33281.1]
GT20
  ISX58_13255 (OtsA) [QPB30515.1]
GT26
  ISX58_23215 (RffM) [QPB32292.1]
GT28
  ISX58_04440 (MurG) [QPB33194.1]
GT30
  ISX58_00525 (WaaA) [QPB32471.1]
GT35
  ISX58_01490 (GlgP) [QPB32648.1]
  ISX58_01560 (MalP) [QPB32661.1]
GT51
  ISX58_17040 (PbpC) [QPB31185.1]
  ISX58_04730 (MrcB) [QPB33250.1]
  ISX58_02555 (MtgA) [QPB32846.1]
  ISX58_01655 (MrcA) [QPB32680.1]
GT52
  ISX58_00545 [QPB32475.1]
GT56
  ISX58_23225 [QPB32294.1]
GT73
  ISX58_00570 (WaaZ) [QPB32479.1]
GT83
  ISX58_15375 (ArnT) [QPB30890.1]
GT119
  ISX58_04435 (FtsW) [QPB33193.1]
  ISX58_06680 (MrdB) [QPB33612.1]
GT120
  ISX58_23220 (WzyE) [QPB32293.1]
GT121
  ISX58_00580 [QPB32481.1]
GT123
  ISX58_14440 [QPB30711.1]
GTnc
  ISX58_12950 [QPB30460.1]
  ISX58_14540 (WcaC) [QPB30730.1]
CE8
  ISX58_07390 [QPB33732.1]
CE9
  ISX58_02905 (NagA) [QPB32912.1]
  ISX58_16395 (NagA) [QPB31076.1]
  ISX58_06840 (NagA) [QPB33636.1]
CE11
  ISX58_04470 (LpxC) [QPB33200.1]
CBM34+GH13
  ISX58_05530 (MalZ) [QPB33396.1]
CBM48+GH13
  ISX58_01475 (GlgX) [QPB32645.1]
  ISX58_01470 (GlgB) [QPB32644.1]
CBM50
  ISX58_17905 (LysM) [QPB34693.1]
  ISX58_19305 [QPB31592.1]
  ISX58_18380 (NlpD) [QPB31428.1]
  ISX58_12765 (MepM) [QPB30428.1]